Organism: Jannaschia rubra. Proteins placed by automatic annotation (unreviewed entries).

Sub-pathway: pyridoxine 5'-phosphate from D-erythrose 4-phosphate
Step 4 of 5: 4-hydroxythreonine-4-phosphate dehydrogenase (EC 1.1.1.262). Genes: pdxA (JAN5088_01178, A0A0M6XQD3)
  4-(phosphooxy)-L-threonine + NAD(+) = 3-amino-2-oxopropyl phosphate + CO2 + NADH [RHEA:32275]
Step 5 of 5: pyridoxine 5'-phosphate synthase (EC 2.6.99.2). Genes: pdxJ (JAN5088_00712, A0A0M6XP50)
  3-amino-2-oxopropyl phosphate + 1-deoxy-D-xylulose 5-phosphate = pyridoxine 5'-phosphate + phosphate + 2 H2O + H(+) [RHEA:15265]

Pathway: pyridoxine 5'-phosphate biosynthesis (cofactor biosynthesis) in Jannaschia rubra.
